Organism: Oryza sativa Japonica Group
Source: MapMan bin assignment (MapMan store resource 541)

Genes assigned to this bin (2):
- LOC4348463 (AP-4 complex subunit sigma)
- LOC4345488 (AP-4 complex subunit sigma)

MapMan bin: Vesicle trafficking > multi-pathway trafficking regulation > clathrin coated vesicle (CCV) machinery > AP-4 vacuole cargo adaptor complex > small subunit sigma (AP4S)
Identifier: 22.5.1.5.4
Parent bin: Vesicle trafficking > multi-pathway trafficking regulation > clathrin coated vesicle (CCV) machinery > AP-4 vacuole cargo adaptor complex
